A KEGG organism pathway
Organism: Choristoneura fumiferana (eastern spruce budworm) (Eukaryotes > Animals > Insects > Lepidoptera)
Genes are placed on KEGG's reference pathway by orthology. The organism may not use every step.
Only part of this genome's gene assignments is listed here.

[Interactions and regulation (reference wiring, genes placed by orthology)]
  Key: -> activation, -| inhibition, => induced expression, =| repressed expression, --- binding, -+- dissociation, ..> indirect effect, -/- lost interaction, ... state change.
  141443826 [ANO4] ... Phosphatidylserine
  ATP8A/141431824 [ATP11] ... Phosphatidylserine
  Crt --- LRP1
  LRP1 --- ced-6
  ced-6 -> RhoL/Mtl/141429199 [RAC1]
  drpr --- ced-6
  hop phosphorylates rl
  Dsor1 phosphorylates rl
  rl => SERCA (indirect effect)
  SERCA -| CaMKII (indirect effect)
  CaMKII phosphorylates P38mapk
  P38mapk phosphorylates MAPk-Ak2
  Crk -> mbc (binding/association)
  mbc -> RhoL/Mtl/141429199 [RAC1]
  Rab5 --- Vps8 group (Vps8, Vps16A, dor, car)
  141433204 [DUSP2S] -| rl
  Vps16A group (Vps16A, dor, car, Vps39, lt) --- Rab7

[Genes]
  RFeSP (141426888): ubiquinol-cytochrome c reductase iron-sulfur subunit [K00411; EC 7.1.1.8]
  141439463: ubiquinol-cytochrome c reductase iron-sulfur subunit [K00411; EC 7.1.1.8]
  141439561: lipase 1-like [K01052; EC 3.1.1.13]
  arg (141427508): arginase [K01476; EC 3.5.3.1]
  Dsor1 (141440068): mitogen-activated protein kinase kinase 1 [K04368; EC 2.7.12.2]
  rl (141427962): mitogen-activated protein kinase 1/3 [K04371; EC 2.7.11.24]
  RhoL (141429160): Ras-related C3 botulinum toxin substrate 1 [K04392]
  141429199: Ras-related C3 botulinum toxin substrate 1 [K04392]
  Mtl (141434111): Ras-related C3 botulinum toxin substrate 1 [K04392]
  Caspase1 (141428238): caspase-1-like [K04397; EC 3.4.22.60]
  Crk (141438825): C-crk adapter molecule crk [K04438]
  P38mapk (141438476): p38 MAP kinase [K04441; EC 2.7.11.24]
  MAPk-Ak2 (141443698): mitogen-activated protein kinase-activated protein kinase 2 [K04443; EC 2.7.11.1]
  hop (141434876): Janus kinase 2 [K04447; EC 2.7.10.2]
  141433204: dual specificity protein phosphatase [K04459; EC 3.1.3.16, 3.1.3.48]
  CaMKII (141433405): calcium/calmodulin-dependent protein kinase (CaM kinase) II [K04515; EC 2.7.11.17]
  LRP1 (141441889): low-density lipoprotein receptor-related protein 1 (alpha-2-macroglobulin receptor) [K04550]
  141430195: sphingosine kinase [K04718; EC 2.7.1.91]
  Fak (141441988): focal adhesion kinase 1 [K05725; EC 2.7.10.2]
  SERCA (141427990): P-type Ca2+ transporter type 2A [K05853; EC 7.2.2.10]
  CrebB (141428148): cyclic AMP-responsive element-binding protein 1 [K05870]
  Tace (141439644): disintegrin and metalloproteinase domain-containing protein 17 [K06059; EC 3.4.24.86]
  141426916: lysophospholipase III [K06129; EC 3.1.1.5]
  141441701: disintegrin and metalloproteinase domain-containing protein 10-like isoform X1 [K06704; EC 3.4.24.81]
  141433031: tyrosine-protein phosphatase non-receptor type 11 [K07293; EC 3.1.3.48]
  csw (141445326): tyrosine-protein phosphatase non-receptor type 11 [K07293; EC 3.1.3.48]
  141433924: glucose transporter type 1-like [K07299]
  141444944: solute carrier family 2, facilitated glucose transporter member 1-like [K07299]
  Rab5 (141426358): Ras-related protein Rab-5B [K07888]
  Rab7 (141427221): Ras-related protein Rab-7A [K07897; EC 3.6.5.2]
  Crt (141433543): calreticulin [K08057]
  sima (141432788): hypoxia-inducible factor 1 alpha [K08268]
  whd (141433839): carnitine O-palmitoyltransferase 1, liver isoform [K08765; EC 2.3.1.21]
  exd (141440234): pre-B-cell leukemia transcription factor 1 [K09355]
  mbc (141442522): dedicator of cytokinesis protein 1 [K13708]
  ATP8A (141445342): phospholipid-transporting ATPase [K14802; EC 7.6.2.1]
  iPLA2-VIA (141430207): 85/88 kDa calcium-independent phospholipase A2-like [K16343; EC 3.1.1.4]
  141443826: anoctamin-4 [K19499]
  Vps8 (141430391): vacuolar protein sorting-associated protein 8 [K20178]
  Vps16A (141434139): vacuolar protein sorting-associated protein 16 [K20180]
  dor (141429251): vacuolar protein sorting-associated protein 18 [K20181]
  car (141431170): vacuolar protein sorting-associated protein 33A [K20182]
  Vps39 (141429922): Vam6/Vps39-like protein vacuolar protein sorting-associated protein 39 [K20183]
  lt (141428776): vacuolar protein sorting-associated protein 41 [K20184]
  ced-6 (141443473): PTB domain-containing engulfment adapter protein 1 [K23285]
  drpr (141427483): multiple epidermal growth factor-like domains protein 10/11 [K24068]
  141431824: phospholipid-transporting ATPase [K26934; EC 7.6.2.1]

Name of this pathway: Efferocytosis - Choristoneura fumiferana (eastern spruce budworm)
KEGG pathway cfum04148
Class: Cellular Processes > Transport and catabolism
